Organism: Oryzicola mucosus. Proteins placed by automatic annotation (unreviewed entries).

Member: dTDP-4-dehydrorhamnose 3,5-epimerase (EC 5.1.3.13). Genes: rfbC (ICI42_15195, A0A8J6PM99)
  dTDP-4-dehydro-6-deoxy-alpha-D-glucose = dTDP-4-dehydro-beta-L-rhamnose [RHEA:16969]
Member: dTDP-4-dehydrorhamnose reductase (EC 1.1.1.133). Genes: rfbD (ICI42_15185, A0A8J6PJC2)
  dTDP-beta-L-rhamnose + NADP(+) = dTDP-4-dehydro-beta-L-rhamnose + NADPH + H(+) [RHEA:21796]

Pathway: dTDP-L-rhamnose biosynthesis (carbohydrate biosynthesis) in Oryzicola mucosus.
